XMP biosynthesis via de novo pathway in Candida maltosa Xu316

Class: Purine metabolism. Proteins placed by automatic annotation (unreviewed entries).

Sub-pathway: XMP from IMP
Step 1 of 1: IMP dehydrogenase (EC 1.1.1.205). Genes: G210_1330 (M3IVR6)
  IMP + NAD(+) + H2O = XMP + NADH + H(+) [RHEA:11708]
